Pectin degradation in Devosia elaeis

Class: Glycan metabolism. Proteins placed by automatic annotation (unreviewed entries).

Sub-pathway: 2-dehydro-3-deoxy-D-gluconate from pectin
Step 4 of 5: 5-dehydro-4-deoxy-D-glucuronate isomerase (EC 5.3.1.17). Genes: kduI (A3840_10255, A0A178HWE3)
  5-dehydro-4-deoxy-D-glucuronate = 3-deoxy-D-glycero-2,5-hexodiulosonate [RHEA:23896]
